Propanoate degradation in Alkalispirillum mobile

Class: Organic acid metabolism. Proteins placed by automatic annotation (unreviewed entries).

Member: aconitate hydratase (EC 4.2.1.3); 2-methylcitrate dehydratase (EC 4.2.1.79). Genes: DFR31_2027 (A0A498C595)
  citrate = D-threo-isocitrate [RHEA:10336]
  (2S,3S)-2-methylcitrate = 2-methyl-cis-aconitate + H2O [RHEA:17725]
Member: aconitate hydratase (EC 4.2.1.3); 2-methylisocitrate dehydratase (EC 4.2.1.99). Genes: DFR31_0302 (A0A498C8C6)
  citrate = D-threo-isocitrate [RHEA:10336]
  (2S,3R)-3-hydroxybutane-1,2,3-tricarboxylate = 2-methyl-cis-aconitate + H2O [RHEA:17941]
Member: methylisocitrate lyase (EC 4.1.3.30). Genes: prpB (DFR31_2023, A0A498C173)
  (2S,3R)-3-hydroxybutane-1,2,3-tricarboxylate = pyruvate + succinate [RHEA:16809]
